L-histidine biosynthesis in Acinetobacter ursingii ANC 3649

Class: Amino-acid biosynthesis. Proteins placed by automatic annotation (unreviewed entries).

Sub-pathway: L-histidine from 5-phospho-alpha-D-ribose 1-diphosphate
Step 1 of 9: ATP phosphoribosyltransferase (EC 2.4.2.17). Genes: hisG (F942_03053, N9BXQ3)
  1-(5-phospho-beta-D-ribosyl)-ATP + diphosphate = 5-phospho-alpha-D-ribose 1-diphosphate + ATP [RHEA:18473]
Step 3 of 9: phosphoribosyl-AMP cyclohydrolase (EC 3.5.4.19); phosphoribosyl-ATP diphosphatase (EC 3.6.1.31). Genes: hisI (F942_00267, N9DKX7)
  1-(5-phospho-beta-D-ribosyl)-5'-AMP + H2O = 1-(5-phospho-beta-D-ribosyl)-5-[(5-phospho-beta-D-ribosylamino)methylideneamino]imidazole-4-carboxamide [RHEA:20049]
  1-(5-phospho-beta-D-ribosyl)-ATP + H2O = 1-(5-phospho-beta-D-ribosyl)-5'-AMP + diphosphate + H(+) [RHEA:22828]
Step 4 of 9: 1-(5-phosphoribosyl)-5-[(5-phosphoribosylamino)methylideneamino]imidazole-4-carboxamide isomerase (EC 5.3.1.16). Genes: hisA (F942_00159, N9C593)
  1-(5-phospho-beta-D-ribosyl)-5-[(5-phospho-beta-D-ribosylamino)methylideneamino]imidazole-4-carboxamide = 5-[(5-phospho-1-deoxy-D-ribulos-1-ylimino)methylamino]-1-(5-phospho-beta-D-ribosyl)imidazole-4-carboxamide [RHEA:15469]
Step 5 of 9: imidazole glycerol-phosphate synthase (EC 4.3.2.10). Genes: hisF (F942_00147, N9DJQ3)
  5-[(5-phospho-1-deoxy-D-ribulos-1-ylimino)methylamino]-1-(5-phospho-beta-D-ribosyl)imidazole-4-carboxamide + L-glutamine = D-erythro-1-(imidazol-4-yl)glycerol 3-phosphate + 5-amino-1-(5-phospho-beta-D-ribosyl)imidazole-4-carboxamide + L-glutamate + H(+) [RHEA:24793]
Step 5 of 9: imidazole glycerol-phosphate synthase (EC 4.3.2.10); glutaminase (EC 3.5.1.2). Genes: hisH (F942_00161, N9DEE4)
  5-[(5-phospho-1-deoxy-D-ribulos-1-ylimino)methylamino]-1-(5-phospho-beta-D-ribosyl)imidazole-4-carboxamide + L-glutamine = D-erythro-1-(imidazol-4-yl)glycerol 3-phosphate + 5-amino-1-(5-phospho-beta-D-ribosyl)imidazole-4-carboxamide + L-glutamate + H(+) [RHEA:24793]
  L-glutamine + H2O = L-glutamate + NH4(+) [RHEA:15889]
Step 6 of 9: imidazoleglycerol-phosphate dehydratase (EC 4.2.1.19). Genes: hisB (F942_00162, N9DJS0)
  D-erythro-1-(imidazol-4-yl)glycerol 3-phosphate = 3-(imidazol-4-yl)-2-oxopropyl phosphate + H2O [RHEA:11040]
Step 7 of 9: histidinol-phosphate transaminase (EC 2.6.1.9). Genes: hisC (F942_03050, N9D6V8)
  L-histidinol phosphate + 2-oxoglutarate = 3-(imidazol-4-yl)-2-oxopropyl phosphate + L-glutamate [RHEA:23744]
Step 9 of 9: histidinol dehydrogenase (EC 1.1.1.23). Genes: hisD (F942_03051, N9DCD2)
  L-histidinol + 2 NAD(+) + H2O = L-histidine + 2 NADH + 3 H(+) [RHEA:20641]

Not placed at a step:
Other members. Genes: hisZ (F942_01919, N9BZY8)
